Protein homeostasis > ubiquitin-proteasome system > ubiquitin-fold protein deconjugation > RUB deconjugation > COP9 signalosome complex > component CSN3
Actinidia chinensis, MapMan bin assignment (PLAZA 5.0)

Identifier: 19.2.3.3.1.3
Parent bin: Protein homeostasis > ubiquitin-proteasome system > ubiquitin-fold protein deconjugation > RUB deconjugation > COP9 signalosome complex

Genes assigned to this bin (1):
- Actinidia05924
